Ribosome 30S subunit in Thioclava nitratireducens 25B10 4

Genome GCF_001940525.2 (Alphaproteobacteria); 19 of 21 orthologous groups present.

- RpsA, Ribosomal protein S1 (COG0539): BMG03_RS11655 (WP_075774954.1, 559 aa)
- RpsC, Ribosomal protein S3 (COG0092): BMG03_RS17790 (WP_075773845.1, 235 aa)
- RpsD, Ribosomal protein S4 or related protein (COG0522): BMG03_RS12515 (WP_075775099.1, 206 aa)
- RpsE, Ribosomal protein S5 (COG0098): BMG03_RS17725 (WP_075773857.1, 189 aa)
- RpsF, Ribosomal protein S6 (COG0360): BMG03_RS12215 (WP_075775050.1, 117 aa)
- RpsG, Ribosomal protein S7 (COG0049): BMG03_RS17845 (WP_075773836.1, 156 aa)
- RpsH, Ribosomal protein S8 (COG0096): BMG03_RS17740 (WP_088719470.1, 132 aa)
- RpsI, Ribosomal protein S9 (COG0103): BMG03_RS13195 (WP_075775473.1, 166 aa)
- RpsJ, Ribosomal protein S10 (COG0051): BMG03_RS17830 (WP_036639457.1, 102 aa)
- RpsK, Ribosomal protein S11 (COG0100): BMG03_RS03860 (WP_038076914.1, 129 aa)
- RpsL, Ribosomal protein S12 (COG0048): BMG03_RS17850 (WP_038074720.1, 123 aa)
- RpsM, Ribosomal protein S13 (COG0099): BMG03_RS03855 (WP_075775947.1, 122 aa)
- RpsN, Ribosomal protein S14 (COG0199): BMG03_RS17745 (WP_075773854.1, 101 aa)
- RpsO, Ribosomal protein S15P/S13E (COG0184): BMG03_RS18495 (WP_075776826.1, 89 aa)
- RpsQ, Ribosomal protein S17 (COG0186): BMG03_RS17765 (WP_075773850.1, 77 aa)
- RpsR, Ribosomal protein S18 (COG0238): BMG03_RS12210 (WP_038073027.1, 74 aa)
- RpsS, Ribosomal protein S19 (COG0185): BMG03_RS17800 (WP_075773843.1, 92 aa)
- RpsT, Ribosomal protein S20 (COG0268): BMG03_RS18775 (WP_075776775.1, 88 aa)
- RpsU, Ribosomal protein S21 (COG0828): BMG03_RS17530 (WP_011748553.1, 68 aa)
Not found in this genome: RpsB (COG0052), RpsP (COG0228)
